Organism: gamma proteobacterium HdN1, genome GCA_000198515.1 (Gammaproteobacteria); 11 of 25 orthologous groups of one pathway present.

- TssB, Type VI secretion system sheath component TssB/VipA/Hcp2 (COG3516): HDN1F_12100 (CBL44793.1, 622 aa), HDN1F_12170 (CBL44800.1, 162 aa)
- TssC, Type VI secretion system sheath component TssC/VipB (COG3517): HDN1F_12100 (CBL44793.1, 622 aa), HDN1F_12160 (CBL44799.1, 490 aa)
- TssD, Type VI secretion system tube protein TssD/Hcp (COG3157): HDN1F_12090 (CBL44792.1, 164 aa), HDN1F_12150 (CBL44798.1, 172 aa)
- TssE, Type VI secretion system baseplate component TssE (COG3518): HDN1F_12080 (CBL44791.1, 176 aa)
- TssF, Type VI secretion system baseplate component TssF/VasA (COG3519): HDN1F_12070 (CBL44790.1, 608 aa)
- TssG, Type VI secretion system baseplate component TssG (COG3520): HDN1F_12060 (CBL44789.1, 401 aa)
- TssI, Type VI secretion system spike component VgrG/TssI (COG3501): HDN1F_12290 (CBL44812.1, 951 aa)
- TssJ, Type VI secretion system outer membrane lipoprotein TssJ/VasD/EvfM/SciN (COG3521): HDN1F_12140 (CBL44797.1, 254 aa)
- TssK, Type VI secretion system baseplate component TssK/ImpJ/VasE (COG3522): HDN1F_12130 (CBL44796.1, 463 aa)
- TssL, Type VI secretion system membrane component TssL/VasF/DotU (COG3455): HDN1F_12120 (CBL44795.1, 237 aa)
- TssM, Type VI secretion system membrane component TssM/ImcF/VasK (COG3523): HDN1F_12110 (CBL44794.1, 1186 aa)
Not found in this genome: TssA (COG3515), TssN (COG6047), TssO (COG6048), Fha1 (COG3456), PAAR (COG4104), TagF (COG3913), TagJ (COG4455), TagO (COG6040), Tai4 (COG6045), Tsi6 (COG6042), Tsi6 (COG6043), TsiV (COG6046), Tae4 (COG6044), VasL (COG6041)

Pathway or system: Type VI secretion system.
